Siroheme biosynthesis in Actinoplanes philippinensis

Class: Porphyrin-containing compound metabolism. Proteins placed by automatic annotation (unreviewed entries).

Sub-pathway: sirohydrochlorin from precorrin-2
Step 1 of 1: precorrin-2 dehydrogenase (EC 1.3.1.76). Genes: SAMN05421541_115162 (A0A1I2K843)
  precorrin-2 + NAD(+) = sirohydrochlorin + NADH + 2 H(+) [RHEA:15613]
